Phytohormone action > jasmonic acid > perception and signal transduction
Malus domestica, MapMan bin assignment (PLAZA 5.0)

Identifier: 11.7.2
Parent bin: Phytohormone action > jasmonic acid
Child terms with annotated genes: Phytohormone action > jasmonic acid > perception and signal transduction > receptor complex (4)

Phytohormone action > jasmonic acid > perception and signal transduction > receptor complex (4):
- MD01G1147000
- MD07G1213600
- MD09G1178600
- MD17G1164400
